Organism: Echinicola soli. Proteins placed by automatic annotation (unreviewed entries).

Other members. Genes: FKX85_17290 (A0A514CLK4)

Pathway: staphyloxanthin biosynthesis (carotenoid biosynthesis) in Echinicola soli.
